Chromatin organisation > post-translational histone modification > histone arginine methylation > TDRD3-TOP3B methyl-arginine reader complex > reader component TDRD3
Cucumis sativus L., MapMan bin assignment (PLAZA 5.0)

Identifier: 12.3.4.3.1
Parent bin: Chromatin organisation > post-translational histone modification > histone arginine methylation > TDRD3-TOP3B methyl-arginine reader complex

Genes assigned to this bin (1):
- CsaV3_1G030960
